Organism: Durio zibethinus
Source: MapMan bin assignment (PLAZA 5.0)

Genes assigned to this bin (2):
- Duzib114G0850
- Duzib128G1461

MapMan bin: Lipid metabolism > sphingolipid biosynthesis > glycosylinositol phosphorylceramide (GIPC) biosynthesis > GIPC mannosyltransferase (GMT1)
Identifier: 5.4.14.3
Parent bin: Lipid metabolism > sphingolipid biosynthesis > glycosylinositol phosphorylceramide (GIPC) biosynthesis
